MapMan bin: Chromatin organisation > post-translational histone modification > histone acetylation > NuA4 histone acetyltransferase complex > Piccolo module > acetyltransferase component HAM
Species: Eragrostis curvula
Database: MapMan bin assignment (PLAZA 5.0)
Identifier: 12.3.1.1.1.3
Parent bin: Chromatin organisation > post-translational histone modification > histone acetylation > NuA4 histone acetyltransferase complex > Piccolo module

Genes assigned to this bin (2):
- EJB05_52061
- EJB05_52062
